Organism: Schwartzia succinivorans DSM 10502. Proteins placed by automatic annotation (unreviewed entries).

Other members. Genes: efp (SAMN02745190_01097, A0A1M4W4J5)

Pathway: polypeptide chain elongation (protein biosynthesis) in Schwartzia succinivorans DSM 10502.
